Organism: Christiangramia gaetbulicola. Proteins placed by automatic annotation (unreviewed entries).

Sub-pathway: adenosylcobalamin from cob(II)yrinate a,c-diamide
Step 2 of 7: corrinoid adenosyltransferase (EC 2.5.1.17). Genes: C8P64_0075 (A0A2T6AJW0)
  2 cob(II)alamin + reduced [electron-transfer flavoprotein] + 2 ATP = 2 adenosylcob(III)alamin + 2 triphosphate + oxidized [electron-transfer flavoprotein] + 3 H(+) [RHEA:28671]
  2 cob(II)yrinate a,c diamide + reduced [electron-transfer flavoprotein] + 2 ATP = 2 adenosylcob(III)yrinate a,c-diamide + 2 triphosphate + oxidized [electron-transfer flavoprotein] + 3 H(+) [RHEA:11528]

Pathway: adenosylcobalamin biosynthesis (cofactor biosynthesis) in Christiangramia gaetbulicola.
